N-acetylneuraminate degradation in Agrilactobacillus composti DSM 18527 = JCM 14202

Class: Amino-sugar metabolism. Proteins placed by automatic annotation (unreviewed entries).

Sub-pathway: D-fructose 6-phosphate from N-acetylneuraminate
Step 1 of 5: N-acetylneuraminate lyase (EC 4.1.3.3). Genes: nanA (FC83_GL003020, A0A0R1Y893)
  aceneuramate = aldehydo-N-acetyl-D-mannosamine + pyruvate [RHEA:23296]
Step 3 of 5: N-acylglucosamine-6-phosphate 2-epimerase (EC 5.1.3.9). Genes: nanE (FC83_GL003019, A0A0R1Y1Y2)
  an N-acyl-D-glucosamine 6-phosphate = an N-acyl-D-mannosamine 6-phosphate [RHEA:23932]
Step 5 of 5: glucosamine-6-phosphate deaminase (EC 3.5.99.6). Genes: nagB (FC83_GL002598, A0A0R1YCJ6)
  alpha-D-glucosamine 6-phosphate + H2O = beta-D-fructose 6-phosphate + NH4(+) [RHEA:12172]
